Lipopolysaccharide biosynthesis in Desulfobacula phenolica

Class: Bacterial outer membrane biogenesis. Proteins placed by automatic annotation (unreviewed entries).

Member: 3-deoxy-8-phosphooctulonate synthase (EC 2.5.1.55). Genes: kdsA (SAMN04487931_103394, A0A1H2EWD0)
  D-arabinose 5-phosphate + phosphoenolpyruvate + H2O = 3-deoxy-alpha-D-manno-2-octulosonate-8-phosphate + phosphate [RHEA:14053]
